Reactions with no subsystem in Desulfovermiculus halophilus DSM 18834
Subsystem of EMBL GEMs Desulfovermiculus halophilus DSM 18834, a genome-scale metabolic model of Desulfovermiculus halophilus DSM 18834. It holds 17 reactions and 13 genes.

1. L-alanine dehydrogenase (ALAD_syn), EC 1.4.1.1
   H+ + NADH + Ammonium + Pyruvate => L-Alanine + H2O + NAD+  (cytosol)
   Genes: WP_027370507.1

2. Biomass reaction (Growth)
   0.000215957 10-Formyltetrahydrofolate + 0.497466 L-Alanine + 0.000215957 S-Adenosyl-L-methionine + 0.286451 L-Arginine + 0.233442 L-Asparagine + 0.233442 L-Aspartate + 52.4155 ATP + 0.00504062 Calcium + 0.00504062 Chloride + 0.000557809 CoA + 9.68419e-05 Co2+ + 0.129292 CTP + 0.000686609 Cu2+ + 0.0886878 L-Cysteine + 0.0253397 DATP + 0.0261638 DCTP + 0.0261638 DGTP + 0.0253397 DTTP + 0.000215957 FAD + 0.00650293 Fe2+ + 0.00756142 Fe3+ + 0.254849 L-Glutamine + 0.254849 L-Glutamate + 0.59329 Glycine + 0.208303 GTP + 47.0666 H2O + 0.0917461 L-Histidine + 0.281354 L-Isoleucine + 0.189029 Potassium + 0.436303 L-Leucine + 0.332324 L-Lysine + 0.148832 L-Methionine + 0.00840103 Magnesium + 0.000215957 5,10-Methylenetetrahydrofolate + 0.000669178 Mn2+ + 9.68419e-05 Menaquinol 8 + 0.00177318 NAD+ + 0.000432883 NADP+ + 0.179414 L-Phenylalanine + 0.214074 L-Proline + 0.000215957 Pyridoxal 5'-phosphate + 0.000215957 Riboflavin + 0.208977 L-Serine + 0.004201 Sulfate + 0.000215957 5,6,7,8-Tetrahydrofolate + 0.000215957 Thiamine diphosphate + 0.245675 L-Threonine + 0.0550478 L-Tryptophan + 0.133541 L-Tyrosine + 0.0968419 Undecaprenyl-diphospho-N-acetylmuramoyl-(N-acetylglucosamine)-L-ala-D-glu-meso-2,6-diaminopimeloyl-D-ala-D-ala + 0.139553 UTP + 0.409798 L-Valine + 0.000330231 Zinc => 52.2462 ADP + 52.2462 H+ + 52.242 Phosphate + 0.749462 Diphosphate  (cytosol)

3. Alcohol dehydrogenase (propanol) (ALCD3), EC 1.1.1.202
   NAD+ + 1-Propanol <=> H+ + NADH + Propanal  (cytosol)
   Genes: WP_027369999.1 or WP_027370779.1

4. Arsenate reductase (thioredoxin) (ASR2), EC 1.20.4.4
   Arsenate + Reduced thioredoxin => Arsenite + H2O + Oxidized thioredoxin  (cytosol)
   Genes: WP_027369871.1

5. 4 carboxymuconolactone decarboxylase (CMLDC), EC 4.1.1.44
   4-Carboxymuconolactone => CO2 + H+ + 5-Oxo-4,5-dihydrofuran-2-acetate  (cytosol)

6. 3 hydroxyacyl CoA dehydratase  3 hydroxydodecanoyl CoA (ECOAH5_2)
   (S)-3-Hydroxydodecanoyl-CoA <=> H2O + Trans Dodec 2 enoyl CoA  (cytosol)
   Genes: WP_027369806.1

7. NAD(P)H-flavin oxidoreductase (FLDO), EC 1.5.1.39
   Reduced FMN + NADP+ => FMN + H+ + NADPH  (cytosol)

8. 3 hydroxyacyl CoA dehydrogenase  acetoacetyl CoA (HACD1_2)
   Acetoacetyl-CoA + H+ + NADH <=> NAD+ + S 3 Hydroxybutyryl CoA  (cytosol)
   Genes: WP_027370562.1 or WP_027371304.1

9. 3 hydroxyacyl CoA dehydratase  3 hydroxybutanoyl CoA (ECOAH1_2)
   S 3 Hydroxybutyryl CoA <=> Crotonoyl-CoA + H2O  (cytosol)
   Genes: WP_027369806.1

10. IMP cyclohydrolase (ICH), EC 3.5.4.10
   5-Formamido-1-(5-phospho-D-ribosyl)imidazole-4-carboxamide => H2O + IMP  (cytosol)
   Genes: WP_027370991.1

11. Acetohydroxy acid isomeroreductase (KARA1i), EC 1.1.1.86
   (S)-2-Acetolactate + H+ + NADPH => (R)-2,3-Dihydroxy-3-methylbutanoate + NADP+  (cytosol)
   Genes: WP_027370168.1

12. Phosphoglycerate kinase (PGK_1)
   3-Phospho-D-glyceroyl phosphate + ADP <=> 3-Phospho-D-glycerate + ATP  (cytosol)
   Genes: WP_027371483.1

13. SCYSSL (SCYSSL_1)
   2 Reduced glutathione + S-Sulfo-L-cysteine <=> L-Cysteine + Oxidized glutathione + H+ + Sulfite  (cytosol)

14. Acetaldehyde:ferredoxin oxidoreductase (AOR_CL)
   Acetaldehyde + H2O + Ferredoxin (oxidized form 4:2) => Acetate + 3 H+ + Ferredoxin (reduced form 4:2)  (cytosol)
   Genes: WP_027370294.1

15. Ferredoxin : nadp reductase (FRNDPR2r_1)
   H+ + NADH + 2 NADP+ + Ferredoxin (reduced form 4:2) => NAD+ + 2 NADPH + Ferredoxin (oxidized form 4:2)  (cytosol)
   Genes: WP_027369316.1

16. Pyruvate synthase (POR_2)
   CoA + Pyruvate + Ferredoxin (oxidized form 4:2) <=> Acetyl-CoA + CO2 + H+ + Ferredoxin (reduced form 4:2)  (cytosol)
   Genes: WP_027371514.1

17. Hydroxymethylglutaryl CoA synthase (ir) (HMGCOASi), EC 2.3.3.10
   Acetoacetyl-CoA + Acetyl-CoA + H2O => CoA + H+ + Hydroxymethylglutaryl CoA  (cytosol)

Genes: WP_027370507.1, WP_027369999.1, WP_027370779.1, WP_027370294.1, WP_027369871.1, WP_027369806.1, WP_027369316.1, WP_027370562.1, WP_027371304.1, WP_027370991.1, WP_027370168.1, WP_027371483.1, WP_027371514.1